A KEGG organism pathway
Organism: Bufo gargarizans (Asiatic toad) (Eukaryotes > Animals > Amphibians > Anura)
Derived from the reference map by orthology, which does not show that the pathway is active here.

Reaction sequence 1
1) Lactosylceramide => GM3. CMP-N-acetylneuraminate + Lactosylceramide <=> CMP + GM3 (R05937, EC 2.4.3.9). Catalysed by lactosylceramide alpha-2,3-sialyltransferase (sialyltransferase 9): ST3GAL5 (122939067).
2) GM3 => GD3. CMP-N-acetylneuraminate + GM3 <=> CMP + GD3 (R05940, EC 2.4.3.8). Catalysed by alpha-N-acetylneuraminate alpha-2,8-sialyltransferase (sialyltransferase 8A): ST8SIA1 (122926561).
3) GD3 => GT3. CMP-N-acetylneuraminate + GD3 <=> CMP + GT3 (R05947, EC 2.4.3.8). Catalysed by alpha-N-acetyl-neuraminate alpha-2,8-sialyltransferase (sialyltransferase 8E): ST8SIA5 (122937033); alpha-N-acetylneuraminate alpha-2,8-sialyltransferase (sialyltransferase 8A): ST8SIA1.

Further reactions
- Lactosylceramide => GA2. UDP-N-acetyl-D-galactosamine + Lactosylceramide <=> UDP + GA2 (R05938, EC 2.4.1.92). Catalysed by (N-Acetylneuraminyl)-galactosylglucosylceramide N-acetylgalactosaminyltransferase: B4GALNT1 (122932266).
- GA2 => Asialo-GM1. UDP-D-galactose + GA2 <=> UDP + Asialo-GM1 (R05956, EC 2.4.1.62). Catalysed by ganglioside galactosyltransferase: B3GALT4 (122919701).
- Asialo-GM1 => GM1b. CMP-N-acetylneuraminate + Asialo-GM1 <=> CMP + GM1b (R05957, EC 2.4.3.2). Catalysed by beta-galactoside alpha-2,3-sialyltransferase (sialyltransferase 4B): ST3GAL2 (122920282).
- GM1b => GD1c. CMP-N-acetylneuraminate + GM1b <=> CMP + GD1c (R05958). Catalysed by alpha-N-acetyl-neuraminate alpha-2,8-sialyltransferase (sialyltransferase 8E): ST8SIA5.
- GM1b => GD1a. CMP-N-acetylneuraminate + GM1b <=> CMP + GD1a (R05959, EC 2.4.3.7). Catalysed by N-acetylgalactosaminide alpha-2,6-sialyltransferase (sialyltransferase 7C): ST6GALNAC3 (122944141); N-acetylgalactosaminide alpha-2,6-sialyltransferase (sialyltransferase 7D): ST6GALNAC4 (122919512); N-acetylgalactosaminide alpha-2,6-sialyltransferase (sialyltransferase 7E): ST6GALNAC5 (122943722); N-acetylgalactosaminide alpha-2,6-sialyltransferase (sialyltransferase 7F): ST6GALNAC6 (122919925).
- GM3 => GM2. UDP-N-acetyl-D-galactosamine + GM3 <=> UDP + GM2 (R05939, EC 2.4.1.92). Catalysed by (N-Acetylneuraminyl)-galactosylglucosylceramide N-acetylgalactosaminyltransferase: B4GALNT1.
- GM2 => GM1. UDP-D-galactose + GM2 <=> UDP + GM1 (R05941, EC 2.4.1.62). Catalysed by ganglioside galactosyltransferase: B3GALT4.
- GM1 => GD1a. CMP-N-acetylneuraminate + GM1 <=> CMP + GD1a (R05942, EC 2.4.3.2). Catalysed by beta-galactoside alpha-2,3-sialyltransferase (sialyltransferase 4B): ST3GAL2.
- GD1a => GT1a. CMP-N-acetylneuraminate + GD1a <=> CMP + GT1a (R05943, EC 2.4.3.-). Catalysed by alpha-N-acetyl-neuraminate alpha-2,8-sialyltransferase (sialyltransferase 8E): ST8SIA5.
- GD1a => GT1aalpha. CMP-N-acetylneuraminate + GD1a <=> CMP + GT1aalpha (R05945). Catalysed by N-acetylgalactosaminide alpha-2,6-sialyltransferase (sialyltransferase 7F): ST6GALNAC6.
- GM2 => GM3. GM2 + H2O <=> GM3 + N-Acetyl-D-galactosamine (R06004, EC 3.2.1.52). Catalysed by hexosaminidase: HEXB (122924715).
- GD3 => GD2. UDP-N-acetyl-D-galactosamine + GD3 <=> UDP + GD2 (R05946, EC 2.4.1.92). Catalysed by (N-Acetylneuraminyl)-galactosylglucosylceramide N-acetylgalactosaminyltransferase: B4GALNT1.
- GD2 => GD1b. UDP-D-galactose + GD2 <=> UDP + GD1b (R05948, EC 2.4.1.62). Catalysed by ganglioside galactosyltransferase: B3GALT4.
- GD1b => GT1b. CMP-N-acetylneuraminate + GD1b <=> CMP + GT1b (R05949, EC 2.4.3.2). Catalysed by beta-galactoside alpha-2,3-sialyltransferase (sialyltransferase 4B): ST3GAL2.
- GT1b => GQ1b. CMP-N-acetylneuraminate + GT1b <=> CMP + GQ1b (R05950, EC 2.4.99.-). Catalysed by alpha-N-acetyl-neuraminate alpha-2,8-sialyltransferase (sialyltransferase 8E): ST8SIA5.
- GT1b => GQ1balpha. CMP-N-acetylneuraminate + GT1b <=> CMP + GQ1balpha (R05951). Catalysed by N-acetylgalactosaminide alpha-2,6-sialyltransferase (sialyltransferase 7F): ST6GALNAC6.
- GT3 => GT2. UDP-N-acetyl-D-galactosamine + GT3 <=> UDP + GT2 (R05952, EC 2.4.1.92). Catalysed by (N-Acetylneuraminyl)-galactosylglucosylceramide N-acetylgalactosaminyltransferase: B4GALNT1.
- GT2 => GT1c. UDP-D-galactose + GT2 <=> UDP + GT1c (R05953, EC 2.4.1.62). Catalysed by ganglioside galactosyltransferase: B3GALT4.

Other genes on the map
- SLC33A1 (122933733): MFS transporter, PAT family, solute carrier family 33 (acetyl-CoA transportor), member 1 [K03372; EC 2.3.1.-]

Name of this pathway: Glycosphingolipid biosynthesis - ganglio series - Bufo gargarizans (Asiatic toad)
KEGG pathway bgar00604
Class: Metabolism > Glycan biosynthesis and metabolism

Modules complete in this genome
- Glycosphingolipid biosynthesis, ganglio series, LacCer => GT3 (M00069)
